# Phenylalanine metabolism - Mycolicibacterium sarraceniae
KEGG pathway msar00360
Organism: Mycolicibacterium sarraceniae (Prokaryotes > Bacteria > Actinomycetota > Mycolicibacterium)
Derived from the reference map by orthology, which does not show that the pathway is active here.
Class: Metabolism > Amino acid metabolism

## Trans-cinnamate degradation, trans-cinnamate => acetyl-CoA (module M00545, complete in this genome)
1. trans-Cinnamate => cis-3-(3-Carboxyethenyl)-3,5-cyclohexadiene-1,2-diol. Reaction R06783. No gene is listed for this step.
2. cis-3-(3-Carboxyethenyl)-3,5-cyclohexadiene-1,2-diol => trans-2,3-Dihydroxycinnamate. Reaction R06785. No gene is listed for this step.
3. From the substrate of step 1: trans-Cinnamate => trans-3-Hydroxycinnamate. Reaction R06781. No gene is listed for this step.
4. trans-3-Hydroxycinnamate => trans-2,3-Dihydroxycinnamate. trans-3-Hydroxycinnamate + Oxygen + NADH + H+ <=> trans-2,3-Dihydroxycinnamate + H2O + NAD+ (R06787, EC 1.14.13.127). Catalysed by 3-(3-hydroxy-phenyl)propionate hydroxylase: mhpA (MSAR_31330).
5. trans-2,3-Dihydroxycinnamate => 2-Hydroxy-6-ketononatrienedioate. trans-2,3-Dihydroxycinnamate + Oxygen <=> 2-Hydroxy-6-ketononatrienedioate (R06788, EC 1.13.11.16). Catalysed by 2,3-dihydroxyphenylpropionate 1,2-dioxygenase: mhpB (MSAR_31340).
6. 2-Hydroxy-6-ketononatrienedioate => 2-Hydroxy-2,4-pentadienoate. 2-Hydroxy-6-ketononatrienedioate + H2O <=> 2-Hydroxy-2,4-pentadienoate + Fumarate (R06789, EC 3.7.1.14). Catalysed by 2-hydroxy-6-oxonona-2,4-dienedioate hydrolase: MSAR_30930, MSAR_31320.
7. 2-Hydroxy-2,4-pentadienoate => 4-Hydroxy-2-oxopentanoate. 2-Hydroxy-2,4-pentadienoate + H2O <=> 4-Hydroxy-2-oxopentanoate (R02601, EC 4.2.1.80). Catalysed by 2-keto-4-pentenoate hydratase: MSAR_10560.
8. 4-Hydroxy-2-oxopentanoate => Acetaldehyde. Acetaldehyde + Pyruvate <=> 4-Hydroxy-2-oxopentanoate (R00750, EC 4.1.3.39). Catalysed by 4-hydroxy 2-oxovalerate aldolase: bphI-2 (MSAR_10540).
9. Acetaldehyde <=> Acetyl-CoA. Acetaldehyde + CoA + NAD+ <=> Acetyl-CoA + NADH + H+ (R00228, EC 1.2.1.10). Catalysed by acetaldehyde dehydrogenase: mhpF (MSAR_10550).

## Further reactions
2-(1,2-Epoxy-1,2-dihydrophenyl)acetyl-CoA <=> 2-Oxepin-2(3H)-ylideneacetyl-CoA (R09837, EC 5.3.3.18). Catalysed by 2-(1,2-epoxy-1,2-dihydrophenyl)acetyl-CoA isomerase: MSAR_35430.
3-Oxo-5,6-dehydrosuberyl-CoA => 5-Carboxy-2-pentenoyl-CoA. 3-Oxo-5,6-dehydrosuberyl-CoA + CoA <=> 5-Carboxy-2-pentenoyl-CoA + Acetyl-CoA (R09839, EC 2.3.1.223). Catalysed by 2-(1,2-epoxy-1,2-dihydrophenyl)acetyl-CoA isomerase: MSAR_35430.
5-Carboxy-2-pentenoyl-CoA => (3S)-3-Hydroxyadipyl-CoA. 5-Carboxy-2-pentenoyl-CoA + H2O <=> (3S)-3-Hydroxyadipyl-CoA (R06942, EC 4.2.1.17). Catalysed by enoyl-CoA hydratase: echA17 (MSAR_00490), echA8 (MSAR_26540), MSAR_44060, MSAR_47540.
(3S)-3-Hydroxyadipyl-CoA => 3-Oxoadipyl-CoA. (3S)-3-Hydroxyadipyl-CoA + NAD+ <=> 3-Oxoadipyl-CoA + NADH + H+ (R06941, EC 1.1.1.157). Catalysed by 3-hydroxybutyryl-CoA dehydrogenase: fadB2 (MSAR_22660).
3-(2,3-Dihydroxyphenyl)propanoate => 2-Hydroxy-6-oxonona-2,4-diene-1,9-dioate. 3-(2,3-Dihydroxyphenyl)propanoate + Oxygen <=> 2-Hydroxy-6-oxonona-2,4-diene-1,9-dioate (R04376, EC 1.13.11.16). Catalysed by 2,3-dihydroxyphenylpropionate 1,2-dioxygenase: mhpB.
2-Hydroxy-6-oxonona-2,4-diene-1,9-dioate => Succinate + 2-Hydroxy-2,4-pentadienoate. 2-Hydroxy-2,4-pentadienoate + Succinate <=> 2-Hydroxy-6-oxonona-2,4-diene-1,9-dioate + H2O (R02603, EC 3.7.1.14). Catalysed by 2-hydroxy-6-oxonona-2,4-dienedioate hydrolase: MSAR_30930, MSAR_31320.
3-(3-Hydroxyphenyl)propanoic acid => 3-(2,3-Dihydroxyphenyl)propanoate. 3-(3-Hydroxyphenyl)propanoic acid + Oxygen + NADH + H+ <=> 3-(2,3-Dihydroxyphenyl)propanoate + H2O + NAD+ (R06786, EC 1.14.13.127). Catalysed by 3-(3-hydroxy-phenyl)propionate hydroxylase: mhpA.
Phenylpyruvate <=> L-Phenylalanine. L-Phenylalanine + 2-Oxoglutarate <=> Phenylpyruvate + L-Glutamate (R00694, EC 2.6.1.9). Catalysed by histidinol-phosphate aminotransferase: pat (MSAR_13270), hisC (MSAR_43400).
Phenylacetaldehyde <=> Phenylacetic acid. Phenylacetaldehyde + NAD+ + H2O <=> Phenylacetic acid + NADH + H+ (R02536, EC 1.2.1.39). Catalysed by phenylacetaldehyde dehydrogenase: MSAR_07270.
2-Phenylacetamide => Phenylacetic acid. 2-Phenylacetamide + H2O <=> Phenylacetic acid + Ammonia (R02540, EC 3.5.1.4). Catalysed by amidase: amiB2 (MSAR_28800), amiC (MSAR_31680), MSAR_40040.
L-Phenylalanine => 2-Phenylacetamide. L-Phenylalanine + Oxygen <=> 2-Phenylacetamide + CO2 (R00698, EC 1.11.1.21). Catalysed by catalase-peroxidase: katG1 (MSAR_40300).
Phenethylamine <=> Phenylacetaldehyde. Phenethylamine + Oxygen + H2O <=> Phenylacetaldehyde + Ammonia + Hydrogen peroxide (R02613, EC 1.4.3.21, 1.4.3.4). Catalysed by monoamine oxidase: MSAR_02570, MSAR_12820; primary-amine oxidase: MSAR_31740.

## Modules complete in this genome
Trans-cinnamate degradation, trans-cinnamate => acetyl-CoA (M00545)
